# congenital myasthenic syndrome 13

Organism: Mus musculus
Source: Rat Genome Database disease ontology annotations
Evidence codes: ISO sequence orthology

A congenital myasthenic syndrome characterized by autosomal recessive inheritance of proximal muscle weakness, decremental response to repeated nerve stimulation in EMG studies, and favorable response to acetylcholinesterase inhibitors that has material basis in compound heterozygous mutation in the DPAGT1 gene on chromosome 11q23.

Genes annotated directly (2):
- Gfpt1 (glutamine fructose-6-phosphate transaminase 1): ISO from ClinVar PMID:21310273
- Dpagt1 (dolichyl-phosphate N-acetylglucosaminephosphotransferase 1): ISO from OMIM; ISO from ClinVar PMID:12872255

Identifier: DOID:0110676
Synonyms: CMS13; CMSTA2; congenital myasthenic syndrome 13 with tubular aggregates; congenital myasthenic syndrome with tubular aggregates 2
Parent terms: is a autosomal recessive disease; is a congenital myasthenic syndrome
